Taurine and hypotaurine metabolism - Flavobacterium collinsii
KEGG pathway fcs00430
Organism: Flavobacterium collinsii (Prokaryotes > Bacteria > Bacteroidota > Flavobacterium)
Derived from the reference map by orthology, which does not show that the pathway is active here.
Class: Metabolism > Metabolism of other amino acids

[Phosphate acetyltransferase-acetate kinase pathway, acetyl-CoA => acetate (module M00579, complete in this genome)]
Step 1: Acetyl-CoA <=> Acetyl phosphate. Acetyl-CoA + Orthophosphate <=> CoA + Acetyl phosphate (R00230, EC 2.3.1.8). Catalysed by phosphate acetyltransferase: pta (TRV642_2866).
Step 2: Acetyl phosphate <=> Acetate. ATP + Acetate <=> ADP + Acetyl phosphate (R00315, EC 2.7.2.1). Catalysed by acetate kinase: ackA (TRV642_2867).

[Further reactions]
- Taurine => 5-L-Glutamyl-taurine. (5-L-Glutamyl)-peptide + Taurine <=> Peptide + 5-L-Glutamyl-taurine (R01687, EC 2.3.2.2). Catalysed by gamma-glutamyltranspeptidase / glutathione hydrolase: ggt (TRV642_4147).
- L-Alanine <=> Pyruvate. L-Alanine + NAD+ + H2O <=> Pyruvate + Ammonia + NADH + H+ (R00396, EC 1.4.1.1). Catalysed by alanine dehydrogenase: ald (TRV642_0019), TRV642_3314.

[Modules complete in this genome]
- Phosphate acetyltransferase-acetate kinase pathway, acetyl-CoA => acetate (M00579)
